# RrC710_p4 targets

Organism: Raphanus raphanistrum
Source: PlantRegMap
Method: promoter scan with the factor's binding motif, no further support

Genes with the motif in their promoter (1371):
RrC937_p6, RrC7329_p1, RrC13388_p1, RrC12508_p1, RrC327_p1, RrC39_p6, RrC11424_p2, RrC1777_p2, RrC9440_p1, RrC5894_p2, RrC1456_p1, RrC1540_p2, RrC751_p4, RrC7651_p1, RrC845_p5, RrC17830_p1, RrC377_p5, RrC630_p1, RrC1799_p1, RrC9_p12, RrC3334_p1, RrC28266_p2, RrC18377_p1, RrC8907_p2, RrC4796_p3,
RrC644_p3, RrC193_p5, RrC5863_p2, RrC8778_p1, RrC556_p9, RrC4247_p2, RrC20513_p1, RrC28366_p1, RrC10868_p1, RrC42246_p1, RrC10634_p2, RrC22386_p1, RrC111_p1, RrC13379_p1, RrC4817_p2, RrC1734_p3, RrC1998_p2, RrC6477_p1, RrC1150_p2, RrC946_p3, RrC22324_p1, RrC2203_p3, RrC15_p18, RrC58_p4, RrC15215_p1,
RrC459_p6, RrC4450_p1, RrC600_p5, RrC1517_p1, RrC1950_p5, RrC117_p8, RrC13764_p2, RrC2480_p1, RrC26051_p1, RrC20866_p1, RrC35616_p1, RrC938_p4, RrC2790_p4, RrC568_p3, RrC1506_p1, RrC1468_p1, RrC1913_p4, RrC9797_p1, RrC4221_p1, RrC6545_p1, RrC12225_p1, RrC5943_p2, RrC670_p1, RrC16032_p1, RrC528_p3,
RrC18302_p1, RrC920_p3, RrC3222_p3, RrC12721_p1, RrC2788_p1, RrC6197_p2, RrC11320_p4, RrC10282_p1, RrC382_p10, RrC8465_p1, RrC250_p3, RrC1945_p1, RrC8845_p1, RrC6826_p2, RrC1180_p3, RrC21093_p1, RrC495_p7, RrC1280_p3, RrC650_p9, RrC421_p8, RrC15589_p1, RrC14131_p1, RrC1233_p7, RrC751_p5, RrC1283_p1,
RrC16_p3, RrC9773_p1, RrC1461_p1, RrC10501_p2, RrC711_p2, RrC8643_p1, RrC7982_p1, RrC32415_p1, RrC314_p5, RrC451_p7, RrC5519_p1, RrC4979_p2, RrC1481_p2, RrC12006_p2, RrC2797_p5, RrC80_p8, RrC169_p7, RrC12021_p1, RrC943_p6, RrC2680_p1, RrC897_p2, RrC7762_p1, RrC8577_p1, RrC3600_p1, RrC1105_p3,
RrC129_p3, RrC570_p4, RrC421_p9, RrC15303_p1, RrC5759_p1, RrC559_p8, RrC52_p7, RrC26860_p1, RrC13402_p2, RrC9587_p1, RrC83_p11, RrC2845_p1, RrC221_p4, RrC214_p6, RrC21789_p1, RrC548_p4, RrC580_p2, RrC2903_p4, RrC310_p2, RrC16748_p1, RrC14449_p1, RrC10541_p2, RrC10185_p1, RrC17479_p1, RrC3248_p4,
RrC1012_p2, RrC55_p3, RrC3583_p5, RrC1622_p4, RrC385_p7, RrC10700_p2, RrC3960_p1, RrC19941_p1, RrC7315_p1, RrC4_p9, RrC41503_p1, RrC1599_p1, RrC17600_p1, RrC1843_p1, RrC651_p4, RrC3100_p3, RrC2436_p1, RrC999_p1, RrC4632_p1, RrC1397_p2, RrC4431_p1, RrC4139_p2, RrC12898_p2, RrC1771_p3, RrC923_p1,
RrC4007_p4, RrC2906_p1, RrC1_p4, RrC34082_p1, RrC16007_p1, RrC2699_p1, RrC7380_p3, RrC4786_p2, RrC612_p3, RrC12173_p1, RrC10423_p1, RrC718_p2, RrC6849_p2, RrC858_p2, RrC17673_p1, RrC5775_p4, RrC1909_p3, RrC368_p3, RrC1360_p5, RrC6321_p1, RrC347_p1, RrC2779_p1, RrC14698_p1, RrC905_p2, RrC174_p11,
RrC15266_p1, RrC740_p3, RrC4040_p2, RrC20453_p1, RrC4110_p1, RrC413_p4, RrC11789_p2, RrC12907_p2, RrC1300_p2, RrC305_p6, RrC487_p1, RrC5735_p3, RrC3826_p1, RrC3689_p1, RrC3743_p1, RrC4421_p4, RrC2689_p3, RrC38_p9, RrC5198_p1, RrC31219_p1, RrC110_p5, RrC1237_p1, RrC17112_p1, RrC1107_p3, RrC3967_p1,
RrC3220_p4, RrC818_p5, RrC6041_p1, RrC629_p8, RrC4340_p1, RrC486_p3, RrC23933_p1, RrC781_p1, RrC17602_p1, RrC2173_p1, RrC7582_p1, RrC8792_p1, RrC203_p6, RrC53_p4, RrC2208_p2, RrC6691_p3, RrC1770_p2, RrC3544_p2, RrC713_p1, RrC4700_p2, RrC7416_p2, RrC892_p2, RrC3855_p1, RrC4749_p2, RrC1889_p3,
RrC1259_p4, RrC4446_p2, RrC3763_p2, RrC740_p6, RrC1241_p3, RrC2663_p1, RrC3407_p2, RrC4733_p2, RrC491_p5, RrC2772_p1, RrC6438_p1, RrC5542_p1, RrC10405_p1, RrC9370_p1, RrC17895_p1, RrC15572_p2, RrC912_p4, RrC15898_p1, RrC392_p5, RrC5162_p2, RrC41_p1, RrC2197_p1, RrC15155_p1, RrC16735_p1, RrC14265_p1,
RrC7062_p2, RrC18235_p1, RrC5227_p2, RrC665_p2, RrC7184_p1, RrC1579_p2, RrC31_p6, RrC21279_p1, RrC17861_p1, RrC10454_p1, RrC10345_p1, RrC34_p7, RrC3657_p4, RrC17957_p1, RrC19520_p2, RrC19869_p1, RrC5001_p2, RrC2257_p2, RrC98_p7, RrC174_p10, RrC12088_p1, RrC1607_p1, RrC259_p4, RrC544_p3, RrC1686_p6,
RrC34366_p1, RrC754_p5, RrC2298_p1, RrC365_p8, RrC14800_p1, RrC762_p1, RrC490_p5, RrC4905_p4, RrC1305_p5, RrC681_p4, RrC2330_p3, RrC1124_p5, RrC6157_p2, RrC20286_p1, RrC1756_p1, RrC963_p3, RrC1592_p3, RrC5301_p1, RrC14366_p1, RrC12390_p1, RrC16966_p1, RrC1691_p2, RrC445_p5, RrC4693_p3, RrC5456_p3,
RrC5382_p2, RrC4909_p2, RrC1133_p1, RrC7827_p2, RrC1538_p2, RrC5545_p2, RrC21580_p1, RrC23820_p1, RrC396_p9, RrC745_p7, RrC2613_p1, RrC16771_p1, RrC9_p11, RrC2148_p5, RrC1097_p3, RrC42_p5, RrC2144_p2, RrC752_p5, RrC11040_p1, RrC2379_p2, RrC1416_p3, RrC8459_p1, RrC14358_p1, RrC23515_p1, RrC10425_p1,
RrC59_p1, RrC478_p7, RrC4729_p4, RrC2957_p1, RrC5022_p2, RrC45998_p1, RrC809_p5, RrC26002_p1, RrC70_p11, RrC8779_p2, RrC6979_p1, RrC6452_p4, RrC13046_p1, RrC1308_p2, RrC4613_p2, RrC1660_p5, RrC3820_p2, RrC2331_p1, RrC913_p1, RrC5760_p2, RrC55172_p1, RrC24229_p1, RrC6183_p1, RrC10405_p2, RrC6391_p1,
RrC2745_p1, RrC1637_p1, RrC9894_p2, RrC6094_p2, RrC12488_p1, RrC7107_p1, RrC23368_p1, RrC5510_p2, RrC1605_p3, RrC377_p6, RrC2903_p3, RrC7898_p2, RrC25143_p1, RrC864_p1, RrC21521_p1, RrC2902_p3, RrC13073_p1, RrC752_p6, RrC2010_p1, RrC7681_p1, RrC1137_p1, RrC17802_p1, RrC1218_p1, RrC16390_p1, RrC16744_p1,
RrC7310_p1, RrC1480_p1, RrC14291_p1, RrC745_p4, RrC1077_p4, RrC41_p9, RrC29_p5, RrC1019_p3, RrC1366_p4, RrC10882_p3, RrC2466_p1, RrC675_p4, RrC4566_p1, RrC4097_p1, RrC1075_p3, RrC6858_p1, RrC6347_p1, RrC478_p8, RrC980_p3, RrC6452_p3, RrC20906_p1, RrC1338_p2, RrC2100_p3, RrC3730_p2, RrC23_p12,
RrC5098_p3, RrC2796_p1, RrC13509_p2, RrC4442_p1, RrC10941_p1, RrC1387_p5, RrC8283_p3, RrC15056_p1, RrC41_p7, RrC12574_p1, RrC429_p2, RrC14029_p1, RrC2228_p2, RrC456_p6, RrC1052_p2, RrC16394_p1, RrC10272_p1, RrC12243_p1, RrC8115_p2, RrC6909_p2, RrC1333_p5, RrC5315_p1, RrC4654_p2, RrC19389_p1, RrC29360_p1,
RrC6179_p1, RrC2297_p1, RrC4646_p2, RrC170_p9, RrC7502_p1, RrC27003_p1, RrC69_p9, RrC3979_p1, RrC1745_p2, RrC1946_p3, RrC6926_p2, RrC7841_p1, RrC14481_p1, RrC3861_p4, RrC1353_p4, RrC26532_p1, RrC1378_p2, RrC24974_p1, RrC10568_p1, RrC6077_p1, RrC621_p7, RrC19673_p1, RrC3029_p3, RrC1617_p1, RrC2828_p3,
RrC9848_p2, RrC5099_p2, RrC272_p8, RrC2503_p2, RrC590_p9, RrC8154_p2, RrC5627_p3, RrC3368_p4, RrC379_p5, RrC10585_p2, RrC37208_p1, RrC2350_p1, RrC18128_p1, RrC13126_p1, RrC29448_p1, RrC1485_p2, RrC23747_p1, RrC15826_p1, RrC497_p4, RrC10062_p1, RrC1082_p4, RrC11039_p1, RrC5410_p2, RrC249_p9, RrC18015_p1,
RrC7400_p2, RrC2902_p2, RrC23797_p2, RrC3657_p1, RrC16751_p1, RrC537_p3, RrC11842_p3, RrC15374_p1, RrC523_p7, RrC936_p3, RrC1127_p5, RrC2529_p2, RrC3136_p3, RrC11632_p2, RrC4223_p3, RrC7493_p1, RrC18208_p1, RrC14771_p1, RrC6625_p3, RrC808_p4, RrC2285_p4, RrC5428_p2, RrC2713_p5, RrC342_p8, RrC7023_p3,
RrC2238_p3, RrC21342_p2, RrC18229_p2, RrC2416_p2, RrC12494_p1, RrC305_p5, RrC1922_p4, RrC845_p1, RrC9402_p1, RrC507_p2, RrC5358_p2, RrC1771_p4, RrC1046_p7, RrC1660_p6, RrC3219_p2, RrC1319_p3, RrC1095_p6, RrC3450_p3, RrC1179_p2, RrC418_p1, RrC6870_p2, RrC8528_p1, RrC6416_p1, RrC8044_p1, RrC1910_p1,
RrC21708_p1, RrC4955_p2, RrC2806_p2, RrC4835_p3, RrC5002_p2, RrC1042_p4, RrC28_p15, RrC3143_p3, RrC27087_p1, RrC4613_p3, RrC1709_p3, RrC5052_p1, RrC1201_p1, RrC974_p7, RrC2577_p2, RrC309_p6, RrC2936_p3, RrC1635_p4, RrC806_p8, RrC5098_p4, RrC7612_p2, RrC7126_p1, RrC1013_p5, RrC17019_p1, RrC292_p11,
RrC1503_p2, RrC2500_p3, RrC4046_p3, RrC1724_p2, RrC8512_p2, RrC13558_p2, RrC3039_p3, RrC35854_p1, RrC26369_p1, RrC3933_p3, RrC2951_p2, RrC180_p2, RrC804_p2, RrC14324_p2, RrC1108_p2, RrC4004_p1, RrC18692_p1, RrC1544_p7, RrC13695_p1, RrC1036_p2, RrC2964_p2, RrC7309_p2, RrC760_p4, RrC12030_p1, RrC11351_p1,
RrC2132_p4, RrC14437_p1, RrC8374_p1, RrC23491_p1, RrC11785_p1, RrC1815_p2, RrC1833_p1, RrC9093_p2, RrC1625_p2, RrC8971_p3, RrC3077_p2, RrC12949_p1, RrC951_p3, RrC784_p2, RrC12053_p2, RrC30951_p1, RrC1466_p1, RrC5778_p1, RrC1282_p4, RrC821_p1, RrC7824_p1, RrC1976_p2, RrC10739_p2, RrC721_p4, RrC5036_p2,
RrC1387_p6, RrC9090_p1, RrC707_p3, RrC23120_p1, RrC4671_p1, RrC56_p5, RrC1829_p7, RrC5673_p1, RrC8430_p1, RrC9129_p1, RrC10067_p1, RrC2859_p2, RrC13263_p1, RrC9695_p2, RrC1984_p5, RrC807_p3, RrC42_p3, RrC138_p3, RrC18965_p1, RrC133_p7, RrC6745_p2, RrC1660_p4, RrC500_p2, RrC7420_p1, RrC1079_p1,
RrC10334_p2, RrC1248_p4, RrC5046_p2, RrC26265_p1, RrC1318_p7, RrC23381_p1, RrC4829_p1, RrC459_p1, RrC19003_p1, RrC3375_p2, RrC3739_p3, RrC437_p1, RrC5840_p1, RrC1187_p7, RrC22289_p1, RrC6694_p2, RrC28677_p1, RrC10843_p1, RrC15589_p2, RrC836_p1, RrC14215_p3, RrC1266_p5, RrC1095_p7, RrC685_p6, RrC11290_p1,
RrC28987_p1, RrC8989_p1, RrC384_p4, RrC1477_p5, RrC845_p2, RrC9054_p1, RrC3953_p3, RrC552_p1, RrC2488_p2, RrC62882_p1, RrC225_p7, RrC3534_p1, RrC7349_p1, RrC882_p3, RrC1831_p2, RrC4929_p1, RrC34142_p1, RrC16806_p1, RrC9683_p1, RrC1687_p2, RrC3364_p4, RrC11108_p1, RrC20950_p2, RrC3785_p2, RrC14617_p1,
RrC1853_p9, RrC7079_p2, RrC3778_p1, RrC17485_p1, RrC5468_p2, RrC4985_p1, RrC4962_p2, RrC4055_p2, RrC470_p4, RrC7022_p1, RrC6486_p2, RrC20142_p1, RrC1282_p5, RrC3153_p1, RrC3882_p1, RrC113_p1, RrC23646_p1, RrC8537_p2, RrC1982_p4, RrC6861_p4, RrC115_p10, RrC12830_p1, RrC2288_p2, RrC945_p1, RrC2600_p4,
RrC4142_p1, RrC8096_p1, RrC12812_p2, RrC435_p4, RrC7452_p2, RrC28316_p1, RrC31474_p1, RrC746_p3, RrC2723_p3, RrC598_p6, RrC4025_p2, RrC6779_p2, RrC1159_p1, RrC716_p1, RrC2608_p5, RrC5514_p1, RrC1950_p1, RrC807_p2, RrC7687_p2, RrC4524_p2, RrC2935_p6, RrC5226_p1, RrC15889_p1, RrC9103_p2, RrC11481_p1,
RrC7255_p1, RrC25463_p1, RrC657_p4, RrC2908_p2, RrC4301_p3, RrC10847_p2, RrC6721_p2, RrC9236_p1, RrC1089_p7, RrC2458_p2, RrC57167_p1, RrC2242_p3, RrC20660_p1, RrC15524_p1, RrC2223_p1, RrC2217_p2, RrC3861_p3, RrC6004_p2, RrC4422_p1, RrC6506_p1, RrC4375_p3, RrC117_p7, RrC7590_p2, RrC6250_p2, RrC8801_p2,
RrC5171_p2, RrC555_p5, RrC6461_p1, RrC4384_p2, RrC5604_p1, RrC979_p1, RrC352_p4, RrC5760_p1, RrC12550_p2, RrC413_p7, RrC1446_p4, RrC17971_p1, RrC10668_p1, RrC1526_p1, RrC2053_p1, RrC114_p3, RrC385_p3, RrC1046_p8, RrC18000_p1, RrC28245_p1, RrC4446_p1, RrC1269_p3, RrC784_p7, RrC965_p3, RrC515_p2,
RrC792_p5, RrC992_p6, RrC2291_p2, RrC6287_p1, RrC10320_p1, RrC3813_p2, RrC834_p6, RrC2552_p1, RrC102_p6, RrC2407_p5, RrC2095_p6, RrC20242_p2, RrC6621_p1, RrC18362_p1, RrC719_p7, RrC6966_p2, RrC1614_p2, RrC159_p5, RrC2864_p3, RrC6041_p2, RrC472_p2, RrC1086_p2, RrC9475_p1, RrC9625_p2, RrC1841_p2,
RrC164_p6, RrC501_p3, RrC4798_p2, RrC8311_p1, RrC3897_p1, RrC3657_p2, RrC7151_p1, RrC3052_p3, RrC19246_p2, RrC5390_p2, RrC14143_p1, RrC6444_p1, RrC214_p5, RrC4617_p3, RrC25356_p1, RrC11282_p2, RrC3692_p1, RrC12135_p1, RrC6475_p5, RrC368_p1, RrC2047_p4, RrC8662_p1, RrC17717_p1, RrC7615_p1, RrC2611_p5,
RrC80_p3, RrC19290_p1, RrC26978_p1, RrC17854_p1, RrC17279_p1, RrC936_p4, RrC7455_p1, RrC14010_p4, RrC959_p4, RrC2883_p3, RrC3165_p2, RrC9099_p1, RrC3488_p2, RrC7525_p2, RrC2049_p2, RrC7017_p2, RrC79_p2, RrC1011_p5, RrC23459_p2, RrC14827_p2, RrC20745_p1, RrC21336_p1, RrC9135_p1, RrC2172_p1, RrC20528_p1,
RrC15946_p1, RrC5608_p1, RrC6681_p1, RrC11856_p2, RrC554_p1, RrC6630_p3, RrC86_p10, RrC2831_p2, RrC8359_p1, RrC9679_p1, RrC2982_p4, RrC3234_p2, RrC2611_p4, RrC11990_p1, RrC1770_p5, RrC2125_p4, RrC615_p3, RrC270_p2, RrC16381_p1, RrC1340_p2, RrC7511_p4, RrC3431_p2, RrC1950_p4, RrC3377_p2, RrC11797_p2,
RrC9321_p2, RrC2539_p2, RrC4328_p1, RrC14123_p2, RrC21602_p1, RrC1350_p1, RrC4297_p2, RrC352_p1, RrC13558_p1, RrC3504_p3, RrC5_p11, RrC1733_p3, RrC603_p1, RrC1074_p3, RrC5781_p3, RrC1602_p5, RrC12512_p1, RrC7781_p2, RrC9890_p1, RrC5294_p1, RrC12439_p1, RrC636_p2, RrC5112_p2, RrC6558_p1, RrC3923_p1,
RrC23624_p1, RrC4197_p1, RrC266_p1, RrC9191_p2, RrC3086_p2, RrC15402_p2, RrC12_p4, RrC2681_p2, RrC7729_p2, RrC580_p8, RrC7962_p1, RrC4102_p1, RrC827_p2, RrC17148_p1, RrC6344_p1, RrC7849_p1, RrC1863_p4, RrC3872_p1, RrC4214_p2, RrC8441_p1, RrC7590_p3, RrC3145_p4, RrC743_p4, RrC8197_p1, RrC563_p8,
RrC1661_p3, RrC6524_p1, RrC365_p14, RrC1446_p3, RrC1969_p2, RrC26151_p1, RrC366_p6, RrC2181_p1, RrC7450_p2, RrC4688_p1, RrC480_p1, RrC15_p5, RrC7857_p1, RrC589_p2, RrC464_p5, RrC1026_p6, RrC2964_p3, RrC8591_p1, RrC433_p2, RrC16915_p1, RrC2456_p5, RrC11480_p1, RrC629_p9, RrC2972_p3, RrC15976_p1,
RrC3013_p4, RrC2683_p1, RrC833_p5, RrC13997_p2, RrC30_p10, RrC1491_p5, RrC10582_p1, RrC4737_p2, RrC645_p6, RrC3543_p2, RrC20079_p2, RrC740_p4, RrC169_p1, RrC12234_p2, RrC2608_p2, RrC3508_p1, RrC6258_p1, RrC5369_p2, RrC740_p5, RrC7463_p2, RrC1310_p3, RrC4286_p2, RrC23681_p1, RrC283_p7, RrC11922_p1,
RrC647_p8, RrC20754_p1, RrC568_p6, RrC4100_p1, RrC21592_p1, RrC2463_p5, RrC3644_p4, RrC1050_p5, RrC2082_p3, RrC6336_p3, RrC165_p6, RrC1577_p2, RrC3622_p1, RrC83_p12, RrC30397_p1, RrC431_p6, RrC10959_p1, RrC1022_p1, RrC11410_p1, RrC653_p3, RrC4988_p2, RrC12283_p3, RrC11971_p2, RrC92_p1, RrC18251_p1,
RrC413_p2, RrC1744_p3, RrC2674_p3, RrC1075_p2, RrC654_p6, RrC5199_p3, RrC7153_p1, RrC2021_p7, RrC4157_p2, RrC969_p7, RrC31903_p1, RrC131_p6, RrC403_p7, RrC2712_p4, RrC4964_p3, RrC22050_p1, RrC4055_p1, RrC4712_p2, RrC7687_p3, RrC8247_p3, RrC8002_p2, RrC11450_p1, RrC19908_p1, RrC4073_p4, RrC376_p1,
RrC3901_p1, RrC992_p4, RrC1539_p5, RrC2330_p1, RrC6957_p1, RrC316_p1, RrC22467_p1, RrC1209_p2, RrC55_p4, RrC664_p1, RrC3918_p3, RrC14774_p1, RrC10427_p3, RrC11318_p1, RrC539_p9, RrC673_p4, RrC2319_p3, RrC1032_p3, RrC2657_p2, RrC574_p1, RrC14273_p1, RrC2918_p2, RrC507_p1, RrC6010_p2, RrC1957_p5,
RrC18275_p1, RrC1708_p1, RrC1036_p3, RrC19433_p1, RrC441_p9, RrC56255_p1, RrC51379_p1, RrC11217_p1, RrC10453_p1, RrC21301_p2, RrC2655_p2, RrC281_p1, RrC1357_p3, RrC3115_p4, RrC13310_p3, RrC6013_p2, RrC3100_p4, RrC3869_p2, RrC249_p4, RrC2766_p1, RrC4652_p1, RrC2238_p4, RrC171_p7, RrC69_p1, RrC7094_p1,
RrC1972_p1, RrC1262_p1, RrC10087_p1, RrC418_p2, RrC8628_p1, RrC17640_p1, RrC1006_p4, RrC6758_p2, RrC937_p5, RrC41599_p1, RrC13406_p1, RrC4675_p1, RrC1982_p6, RrC6682_p2, RrC1825_p2, RrC7467_p1, RrC3167_p1, RrC17525_p1, RrC1384_p2, RrC9695_p3, RrC3071_p2, RrC484_p3, RrC12150_p2, RrC4799_p2, RrC1916_p2,
RrC113_p5, RrC741_p2, RrC1069_p4, RrC4130_p2, RrC9219_p1, RrC8709_p1, RrC11089_p3, RrC20163_p1, RrC19434_p1, RrC29416_p1, RrC20387_p1, RrC10653_p1, RrC9342_p1, RrC181_p5, RrC5159_p1, RrC512_p4, RrC3690_p2, RrC72_p6, RrC12855_p1, RrC10087_p2, RrC933_p4, RrC1050_p7, RrC8376_p1, RrC13778_p1, RrC4319_p2,
RrC25949_p1, RrC6479_p1, RrC480_p2, RrC13015_p1, RrC23975_p1, RrC17951_p2, RrC2650_p5, RrC586_p5, RrC31237_p1, RrC3222_p4, RrC7186_p2, RrC3417_p1, RrC11232_p1, RrC13696_p1, RrC6733_p2, RrC740_p1, RrC2771_p1, RrC4213_p1, RrC6249_p2, RrC55617_p1, RrC2835_p1, RrC11475_p1, RrC842_p5, RrC1948_p1, RrC391_p6,
RrC1836_p1, RrC2112_p5, RrC127_p9, RrC6272_p3, RrC4706_p4, RrC25_p4, RrC753_p3, RrC20871_p1, RrC2632_p5, RrC11303_p1, RrC2213_p3, RrC7370_p1, RrC888_p4, RrC7622_p1, RrC8363_p2, RrC1389_p1, RrC3751_p2, RrC11246_p2, RrC577_p4, RrC1778_p3, RrC1467_p2, RrC42878_p1, RrC11388_p2, RrC212_p6, RrC3058_p5,
RrC10943_p1, RrC1465_p6, RrC1869_p4, RrC1346_p3, RrC171_p3, RrC70_p6, RrC4259_p1, RrC14886_p1, RrC2757_p2, RrC364_p1, RrC30193_p1, RrC12416_p1, RrC1992_p3, RrC15648_p1, RrC5405_p2, RrC5801_p4, RrC1019_p2, RrC4134_p2, RrC9418_p1, RrC18270_p1, RrC25_p5, RrC4968_p2, RrC3900_p1, RrC2679_p2, RrC333_p4,
RrC25613_p1, RrC25931_p1, RrC18370_p1, RrC19479_p1, RrC4120_p2, RrC2078_p3, RrC7311_p3, RrC35301_p1, RrC1024_p6, RrC177_p10, RrC26525_p1, RrC6180_p3, RrC12245_p2, RrC1082_p3, RrC951_p4, RrC22884_p1, RrC4598_p1, RrC2433_p2, RrC1963_p4, RrC10338_p1, RrC17762_p1, RrC131_p8, RrC4314_p6, RrC2240_p3, RrC149_p1,
RrC1754_p4, RrC6775_p3, RrC98_p6, RrC277_p5, RrC13835_p2, RrC3770_p1, RrC3940_p1, RrC9643_p1, RrC5714_p1, RrC621_p3, RrC3071_p1, RrC2744_p1, RrC22169_p1, RrC115_p7, RrC9898_p1, RrC20593_p1, RrC1213_p2, RrC5141_p1, RrC3072_p1, RrC31628_p1, RrC334_p4, RrC4476_p2, RrC2694_p2, RrC13338_p3, RrC9190_p1,
RrC2520_p2, RrC299_p5, RrC3310_p3, RrC3115_p3, RrC198_p7, RrC12972_p2, RrC4905_p2, RrC636_p4, RrC16458_p1, RrC2132_p3, RrC27_p2, RrC1225_p7, RrC3822_p4, RrC1672_p4, RrC2455_p1, RrC10122_p2, RrC10367_p2, RrC2010_p2, RrC149_p5, RrC240_p1, RrC34_p6, RrC2445_p1, RrC1339_p6, RrC9709_p1, RrC11330_p2,
RrC3068_p2, RrC2225_p2, RrC2034_p2, RrC9372_p1, RrC37_p8, RrC8635_p1, RrC166_p1, RrC82_p2, RrC3683_p3, RrC23357_p1, RrC829_p5, RrC1529_p1, RrC1858_p3, RrC3296_p3, RrC6417_p1, RrC179_p1, RrC5687_p1, RrC530_p9, RrC9906_p2, RrC9517_p2, RrC5464_p1, RrC9267_p1, RrC5811_p3, RrC315_p5, RrC10608_p1,
RrC636_p8, RrC1662_p1, RrC4024_p1, RrC29647_p1, RrC1386_p1, RrC11971_p3, RrC486_p2, RrC18868_p1, RrC4085_p1, RrC1455_p1, RrC1509_p2, RrC6156_p1, RrC1110_p5, RrC895_p1, RrC4309_p3, RrC2226_p1, RrC79_p8, RrC16455_p1, RrC23079_p1, RrC14089_p1, RrC7635_p1, RrC29948_p1, RrC80_p12, RrC144_p3, RrC4917_p3,
RrC540_p2, RrC7095_p2, RrC8173_p1, RrC262_p9, RrC714_p3, RrC4188_p2, RrC5570_p2, RrC5048_p4, RrC355_p2, RrC1801_p5, RrC6046_p1, RrC7514_p1, RrC19757_p1, RrC1592_p4, RrC6578_p1, RrC16456_p1, RrC6480_p3, RrC6134_p1, RrC6068_p1, RrC11169_p1, RrC1071_p3
